chorismate biosynthesis I

Organism: Oryza barthii
Source: ObarthiiCyc enzyme list, placed on PMN pathways by enzyme name (computationally predicted pathway/genome database)

Identifier: ARO-PWY
Synonyms: aromatic amino acid biosynthesis; shikimate pathway
Pathway class: Chorismate Biosynthesis
Sub-pathways: chorismate biosynthesis from 3-dehydroquinate; 3-dehydroquinate biosynthesis I
Linked pathways: D-erythrose 4-phosphate -> pentose phosphate pathway (non-oxidative branch)
Evidence in the reference record: computational

Summary (from the reference record of this pathway):
Chorismate is an important intermediate that leads to the biosyntrhesis of several essential metabolites, including the aromatic amino acids L-phenylalanine, L-tyrosine and L-tryptophan, vitamins E and K, ubiquinone and certain siderophores [PMID 4200844, 2279393]. In this pathway, which is often referred to as the shikimate pathway, chorismate is synthesized from the central metabolite D-erythrose 4-phosphate. The pathway is found in prokaryotes (mostly bacteria) and several eukaryotes, including ascomycete fungi, apicomplexans, plants and algae [PMID 16963634]. The presence of the pathway in many parasites and pathogens, but not in metazoa, makes it a prime drug target [PMID 17348836]. The broad-spectrum systemic herbicide glyphosate, which is used to kill weeds (known best under the tradename Roundup) is an inhibitor of the enzyme 5-enolpyruvylshikimate-3-phosphate synthase (EC 2.5.1.19), which catalyzes a reaction in the pathway (the condensation of shikimate 3-phosphate and phosphoenolpyruvate to form 5-enolpyruvoyl-shikimate 3-phosphate). The organization and structure of the shikimate pathway enzymes varies between taxonomic groups [PMID 2824247], with a differential distribution of fused genes. In most prokaryotes the seven shikimate pathway enzymes are encoded as separate polypeptides. The plant enzymes (which are nucleus encoded, but assumed to function within the plastid) are also encoded as separate polypeptides, with the exception of AroD and AroE that have fused to a single bifunctional polypeptide. In contrast, all fungi, as well as the apicomplexan Toxoplasma gondii, possess a pentafunctional supergene which includes conserved domains homologous to the genes (in fusion order) AroB, AroA, AroL/K, AroD, and AroE [PMID 2825635, 14711585]. In Escherichia coli, the first reaction in the pathway is catalyzed by three separate enzymes, each of which is subject to feedback inhibition by one of the three amino acids that are synthesized from chorismate - L-phenylalanine, L-tyrosine and L-tryptophan. The enzyme subject to regulation by tryptophan (encoded by aroH) cannot be inhibited more than 60 percent, ensuring that sufficient enzymatic activity is present to permit synthesis of the other four metabolites synthesized from chorismate even in the presence of all three amino acids.

Steps:
[3-dehydroquinate biosynthesis I]
1. phosphoenolpyruvate + D-erythrose 4-phosphate + H2O => 3-deoxy-D-arabino-heptulosonate 7-phosphate + phosphate (EC 2.5.1.54; DAHPSYN-RXN)
   enzyme: 3-deoxy-7-phosphoheptulonate synthase, encoded by OBART03G19970, OBART08G18520, OBART08G18540, OBART07G22660, OBART10G18800
2. 3-deoxy-D-arabino-heptulosonate 7-phosphate => 3-dehydroquinate + phosphate (EC 4.2.3.4; 3-DEHYDROQUINATE-SYNTHASE-RXN)
   enzyme: 3-dehydroquinate synthase, encoded by OBART09G17990
[chorismate biosynthesis from 3-dehydroquinate]
3. 3-dehydroquinate => H2O + 3-dehydroshikimate (EC 4.2.1.10; 3-DEHYDROQUINATE-DEHYDRATASE-RXN)
   no enzyme is linked to this step in the database
4. H+ + 3-dehydroshikimate + NADPH => shikimate + NADP+ (EC 1.1.1.25; SHIKIMATE-5-DEHYDROGENASE-RXN)
   enzyme: shikimate dehydrogenase, encoded by OBART12G14470, OBART01G15900, OBART01G15910, OBART01G16560
5. shikimate + ATP => H+ + shikimate 3-phosphate + ADP (EC 2.7.1.71; SHIKIMATE-KINASE-RXN)
   enzyme: shikimate kinase, encoded by OBART02G32560, OBART04G26900, OBART06G08000, OBART12G12170
6. shikimate 3-phosphate + phosphoenolpyruvate => 5-enolpyruvoyl-shikimate 3-phosphate + phosphate (EC 2.5.1.19; 2.5.1.19-RXN)
   enzyme: 3-phosphoshikimate 1-carboxyvinyltransferase, encoded by OBART06G02090
7. 5-enolpyruvoyl-shikimate 3-phosphate => phosphate + chorismate (EC 4.2.3.5; CHORISMATE-SYNTHASE-RXN)
   enzyme: chorismate synthase, encoded by OBART03G10980

Genes (16): OBART03G19970, OBART08G18520, OBART08G18540, OBART07G22660, OBART10G18800, OBART09G17990, OBART12G14470, OBART01G15900, OBART01G15910, OBART01G16560, OBART02G32560, OBART04G26900, OBART06G08000, OBART12G12170, OBART06G02090, OBART03G10980
